EMBL GEMs Syntrophothermus lipocalidus DSM 12680: Cysteine Metabolism
Organism: Syntrophothermus lipocalidus DSM 12680
11 reactions and 8 genes.
The model file names no subsystems; reactions are grouped by the subsystem or pathway that their identifiers have in BiGG, VMH, KEGG or MetaCyc, so a group may be only a fragment of its pathway.

1. Sulfate adenyltransferase (SADT2), EC 2.7.7.4
   ATP + GTP + H2O + Sulfate -> Adenosine 5'-phosphosulfate + GDP + Phosphate + Diphosphate  (cytosol)
   Genes: WP_013176382.1

2. Adenylyl-sulfate kinase (ADSK), EC 2.7.1.25
   Adenosine 5'-phosphosulfate + ATP -> ADP + H+ + 3'-Phosphoadenylyl sulfate  (cytosol)

3. Phosphoadenylyl-sulfate reductase (thioredoxin) (PAPSR), EC 1.8.4.8
   3'-Phosphoadenylyl sulfate + Reduced thioredoxin -> 2 H+ + Adenosine 3',5'-bisphosphate + Sulfite + Oxidized thioredoxin  (cytosol)
   Genes: WP_013174536.1

4. 3',5'-bisphosphate nucleotidase (BPNT), EC 3.1.3.7
   H2O + Adenosine 3',5'-bisphosphate -> AMP + Phosphate  (cytosol)
   Genes: WP_013175383.1

5. Cysteine synthase  Thiosulfate (AHSERL4), EC 2.5.1.47, 2.5.1.49, 4.2.99.8
   O-Acetyl-L-serine + Reduced thioredoxin + Thiosulfate <-> Acetate + L-Cysteine + H+ + Sulfite + Oxidized thioredoxin  (cytosol)
   Genes: WP_041432553.1

6. Cysteine transaminase (CYSTA), EC 2.6.1.3
   2-Oxoglutarate + L-Cysteine <-> L-Glutamate + Mercaptopyruvate  (cytosol)
   Genes: WP_041433398.1

7. Sulfite reductase  NADPH2 (SULR), EC 1.8.1.2
   5 H+ + 3 Nicotinamide adenine dinucleotide phosphate - reduced + Sulfite -> 3 H2O + Hydrogen sulfide + 3 Nicotinamide adenine dinucleotide phosphate  (cytosol)

8. Cysteine synthase (CYSS), EC 2.5.1.65
   O-Acetyl-L-serine + Hydrogen sulfide -> Acetate + L-Cysteine + H+  (cytosol)
   Genes: WP_013175843.1 or WP_041432553.1

9. Cysteine synthase (CYSS_2), EC 2.5.1.47, 2.5.1.65
   O-Acetyl-L-serine + Hydrogen sulfide -> Acetate + L-Cysteine  (cytosol)
   Genes: WP_041432553.1

10. Serine O-acetyltransferase (SERAT), EC 2.3.1.30
   Acetyl-CoA + L-Serine <-> O-Acetyl-L-serine + Coenzyme A  (cytosol)
   Genes: WP_013176403.1

11. O-acetyl-L-serine sulfhydrylase (SLCYSS), EC 2.5.1.47
   O-Acetyl-L-serine + Thiosulfate -> Acetate + S-Sulfo-L-cysteine  (cytosol)
   Genes: WP_013175137.1 or WP_041432553.1

Genes: WP_041432553.1, WP_013175383.1, WP_013175843.1, WP_041433398.1, WP_013174536.1, WP_013176382.1, WP_013176403.1, WP_013175137.1